7-cyano-7-deazaguanine biosynthesis in Vibrio genomosp. F6 str. FF-238

Class: Purine metabolism. Proteins placed by automatic annotation (unreviewed entries).

Member: 6-carboxytetrahydropterin synthase (EC 4.1.2.50). Genes: A130_13840 (A0A1E5D373)
  7,8-dihydroneopterin 3'-triphosphate + H2O = 6-carboxy-5,6,7,8-tetrahydropterin + triphosphate + acetaldehyde + 2 H(+) [RHEA:27966]
Member: 7-carboxy-7-deazaguanine synthase (EC 4.3.99.3). Genes: queE (A130_17950, A0A1E5CX58)
  6-carboxy-5,6,7,8-tetrahydropterin + H(+) = 7-carboxy-7-carbaguanine + NH4(+) [RHEA:27974]
Member: 7-cyano-7-deazaguanine synthase (EC 6.3.4.20). Genes: queC (A130_17945, A0A1E5CX39)
  7-carboxy-7-carbaguanine + NH4(+) + 2 ATP = 7-cyano-7-carbaguanine + 2 AMP + 2 diphosphate + 2 H(+) [RHEA:27982]
